Organism: Ceratophyllum demersum
Source: MapMan bin assignment (PLAZA 5.0)

Genes assigned to this bin (1):
- CDE05G2411

MapMan bin: Cell cycle organisation > DNA replication > telomere replication > telomere integrity maintenance complex > component STN1
Identifier: 13.2.5.2.1
Parent bin: Cell cycle organisation > DNA replication > telomere replication > telomere integrity maintenance complex
